Ccne1
Organism: Mus musculus (translated from human by orthology)
Modification: phosphorylation
Protein name: G1/S-specific cyclin-E1

Substrates and sites (the sources may list a subunit or partner of the modifying enzyme):
Cables1: Ser274 [HPRD, PhosphoSite]
Lin9: Thr96 [SIGNOR; PMID 24475316]